# External stimuli response > gravity > sensing and signalling > ubiquitin protein ligase (WAV3)

Organism: Malus domestica
Source: MapMan bin assignment (PLAZA 5.0)

Genes assigned to this bin (4):
MD15G1305700, MD08G1207200, MD15G1391600, MD01G1045900

Identifier: 26.3.1.6
Parent bin: External stimuli response > gravity > sensing and signalling
